Organism: Aegilops tauschii
Source: MapMan bin assignment (PLAZA 5.0)

Genes assigned to this bin (2):
- AET2Gv20721000
- AET5Gv20219500

MapMan bin: Cell cycle organisation > mitosis and meiosis > meiotic recombination > meiotic double strand break processing > MRE11-RAD50-NBS1 (MRN) complex > component RAD50
Identifier: 13.3.5.3.1.2
Parent bin: Cell cycle organisation > mitosis and meiosis > meiotic recombination > meiotic double strand break processing > MRE11-RAD50-NBS1 (MRN) complex
